# Protein biosynthesis > organelle machinery > plastidial ribosome biogenesis > large ribosomal subunit proteome > component bL21c

Organism: Cucumis sativus
Source: MapMan bin assignment (MapMan store resource 536)

Genes assigned to this bin (1):
- csav3_7g023770

Identifier: 17.6.2.2.19
Parent bin: Protein biosynthesis > organelle machinery > plastidial ribosome biogenesis > large ribosomal subunit proteome
